Organism: Mannheimia pernigra. Proteins placed by automatic annotation (unreviewed entries).

Sub-pathway: protein N(6)-(lipoyl)lysine from octanoyl-[acyl-carrier-protein]
Step 1 of 2: lipoyl(octanoyl) transferase (EC 2.3.1.181). Genes: lipB (HV559_02400, A0A7D5I0X8)
  octanoyl-[ACP] + L-lysyl-[protein] = N(6)-octanoyl-L-lysyl-[protein] + holo-[ACP] + H(+) [RHEA:17665]
Step 2 of 2: lipoyl synthase (EC 2.8.1.8). Genes: lipA (HV559_02405, A0A7D5IUJ3)
  [[Fe-S] cluster scaffold protein carrying a second [4Fe-4S](2+) cluster] + N(6)-octanoyl-L-lysyl-[protein] + 2 oxidized [2Fe-2S]-[ferredoxin] + 2 S-adenosyl-L-methionine + 4 H(+) = [[Fe-S] cluster scaffold protein] + N(6)-[(R)-dihydrolipoyl]-L-lysyl-[protein] + 4 Fe(3+) + 2 hydrogen sulfide + 2 5'-deoxyadenosine + 2 L-methionine + 2 reduced [2Fe-2S]-[ferredoxin] [RHEA:16585]

Pathway: protein lipoylation via endogenous pathway (protein modification) in Mannheimia pernigra.
